Pyridoxine 5'-phosphate biosynthesis in Solilutibacter tolerans

Class: Cofactor biosynthesis. Proteins placed by automatic annotation (unreviewed entries).

Sub-pathway: pyridoxine 5'-phosphate from D-erythrose 4-phosphate
Step 3 of 5: phosphoserine transaminase (EC 2.6.1.52). Genes: serC (SAMN05421546_2294, A0A1N6XNH7)
  4-(phosphooxy)-L-threonine + 2-oxoglutarate = (R)-3-hydroxy-2-oxo-4-phosphooxybutanoate + L-glutamate [RHEA:16573]
  O-phospho-L-serine + 2-oxoglutarate = 3-phosphooxypyruvate + L-glutamate [RHEA:14329]
Step 4 of 5: 4-hydroxythreonine-4-phosphate dehydrogenase (EC 1.1.1.262). Genes: pdxA (SAMN05421546_1468, A0A1N6TU33)
  4-(phosphooxy)-L-threonine + NAD(+) = 3-amino-2-oxopropyl phosphate + CO2 + NADH [RHEA:32275]
Step 5 of 5: pyridoxine 5'-phosphate synthase (EC 2.6.99.2). Genes: pdxJ (SAMN05421546_0979, A0A1N6REE2)
  3-amino-2-oxopropyl phosphate + 1-deoxy-D-xylulose 5-phosphate = pyridoxine 5'-phosphate + phosphate + 2 H2O + H(+) [RHEA:15265]
